Pathway: Carotenoid biosynthesis - Cellulomonas fimi
KEGG pathway cfi00906
Organism: Cellulomonas fimi (Prokaryotes > Bacteria > Actinomycetota > Cellulomonas)
Genes are placed on KEGG's reference pathway by orthology. The organism may not use every step.
Class: Metabolism > Metabolism of terpenoids and polyketides

## Reactions
- Geranylgeranyl diphosphate => Prephytoene diphosphate. 2 Geranylgeranyl diphosphate <=> Diphosphate + Prephytoene diphosphate (R02065, EC 2.5.1.32). Catalysed by 15-cis-phytoene synthase: Celf_3170.
- Prephytoene diphosphate => 15-cis-Phytoene. Prephytoene diphosphate <=> Diphosphate + 15-cis-Phytoene (R04218, EC 2.5.1.32). Catalysed by 15-cis-phytoene synthase: Celf_3170.
- Prephytoene diphosphate => 15-cis-Phytoene. Prephytoene diphosphate <=> all-trans-Phytoene + Diphosphate (R07270, EC 2.5.1.32). Catalysed by 15-cis-phytoene synthase: Celf_3170.
